A KEGG organism pathway
Organism: Bartonella vinsonii subsp. berkhoffii (Prokaryotes > Bacteria > Alphaproteobacteria > Bartonella)
Genes are placed on KEGG's reference pathway by orthology. The organism may not use every step.

## Reactions
- Glycine => L-Serine. 5,10-Methylenetetrahydrofolate + Glycine + H2O <=> Tetrahydrofolate + L-Serine (R00945, EC 2.1.2.1). Catalysed by glycine hydroxymethyltransferase: glyA (BVwin_08170).
- 2-Phospho-D-glycerate <=> Phosphoenolpyruvate. 2-Phospho-D-glycerate <=> Phosphoenolpyruvate + H2O (R00658, EC 4.2.1.11). Catalysed by enolase 1/2/3: eno (BVwin_05100).
- Oxaloacetate => (S)-Malate. (S)-Malate + NAD+ <=> Oxaloacetate + NADH + H+ (R00342, EC 1.1.1.37). Catalysed by malate dehydrogenase: mdh (BVwin_15120).
- Acetate <=> Acetyl-CoA. ATP + Acetate + CoA <=> AMP + Diphosphate + Acetyl-CoA (R00235, EC 6.2.1.1). Catalysed by acetyl-CoA synthetase: acs (BVwin_13960).
- (2R)-3-Sulfolactate => 3-Sulfopyruvate. (2R)-3-Sulfolactate + NAD+ <=> 3-Sulfopyruvate + NADH + H+ (R07136, EC 1.1.1.37). Catalysed by malate dehydrogenase: mdh.
- Glycerone phosphate <=> D-Fructose 1,6-bisphosphate. D-Fructose 1,6-bisphosphate <=> Glycerone phosphate + D-Glyceraldehyde 3-phosphate (R01068, EC 4.1.2.13). Catalysed by fructose-bisphosphate aldolase, class I: fbaB (BVwin_13600).
- D-Fructose 1,6-bisphosphate => D-Fructose 6-phosphate. D-Fructose 1,6-bisphosphate + H2O <=> D-Fructose 6-phosphate + Orthophosphate (R00762, EC 3.1.3.11). Catalysed by fructose-1,6-bisphosphatase II / sedoheptulose-1,7-bisphosphatase: glpX (BVwin_08790).
- 3-Phosphonooxypyruvate => O-Phospho-L-serine. O-Phospho-L-serine + 2-Oxoglutarate <=> 3-Phosphonooxypyruvate + L-Glutamate (R04173, EC 2.6.1.52). Catalysed by phosphoserine aminotransferase: serC (BVwin_02760).
- L-Serine => 5,10-Methylenetetrahydromethanopterin. L-Serine + 5,6,7,8-Tetrahydromethanopterin <=> 5,10-Methylenetetrahydromethanopterin + Glycine + H2O (R09099, EC 2.1.2.1). Catalysed by glycine hydroxymethyltransferase: glyA.
- 2-Phospho-D-glycerate <=> 3-Phospho-D-glycerate (R01518, EC 5.4.2.11). Catalysed by 2,3-bisphosphoglycerate-dependent phosphoglycerate mutase: gpmA (BVwin_10700).

The pathway described above: Methane metabolism - Bartonella vinsonii subsp. berkhoffii
KEGG pathway bvn00680
Class: Metabolism > Energy metabolism
